# Biosynthesis of ansamycins - Micromonospora robiginosa
KEGG pathway mfeu01051
Organism: Micromonospora robiginosa (Prokaryotes > Bacteria > Actinomycetota > Micromonospora)
The steps and any description are KEGG's general ones. This genome's genes are matched to them by orthology.
Class: Metabolism > Metabolism of terpenoids and polyketides

[Reactions]
UDP-glucose => UDP-3-ketoglucose. UDP-glucose + NAD+ <=> UDP-3-ketoglucose + NADH + H+ (R06594, EC 1.1.1.-). Catalysed by oxidoreductase: H1D33_20295.
UDP-3-ketoglucose => UDP-kanosamine. UDP-3-ketoglucose + L-Glutamate <=> UDP-kanosamine + 2-Oxoglutarate (R06586, EC 2.6.1.-). Catalysed by 3-amino-5-hydroxybenzoate synthase: H1D33_20290.
UDP-kanosamine <=> Kanosamine (R06587). Catalysed by AHBA synthesis associated protein: H1D33_20300.
Kanosamine => Kanosamine 6-phosphate. ATP + Kanosamine <=> ADP + Kanosamine 6-phosphate (R06588, EC 2.7.1.179). Catalysed by kanosamine 6-kinase: H1D33_20275.
Aminofructose 6-phosphate => Iminoerythrose 4-phosphate. Aminofructose 6-phosphate + D-Ribose 5-phosphate <=> Iminoerythrose 4-phosphate + Sedoheptulose 7-phosphate (R06590, EC 2.2.1.1). Catalysed by transketolase: H1D33_06175, H1D33_22080, H1D33_25940, H1D33_25945, H1D33_26325, H1D33_26330, tkt (H1D33_27150).
AminoDAHP => AminoDHQ. AminoDAHP <=> AminoDHQ + Orthophosphate (R06592). Catalysed by 5-deoxy-5-amino-3-dehydroquinate synthase: H1D33_20305.
AminoDHQ => 5-Amino-5-deoxy-3-dehydroshikimate. AminoDHQ <=> 5-Amino-5-deoxy-3-dehydroshikimate + H2O (R06593). Catalysed by 5-deoxy-5-amino-3-dehydroquinate dehydratase: H1D33_20285.
5-Amino-5-deoxy-3-dehydroshikimate => 3-Amino-5-hydroxybenzoate. 5-Amino-5-deoxy-3-dehydroshikimate <=> 3-Amino-5-hydroxybenzoate + H2O (R06595, EC 4.2.1.144). Catalysed by 3-amino-5-hydroxybenzoate synthase: H1D33_20290.

[Other genes on the map]
H1D33_20320: bifunctional 3-(3-hydroxy-phenyl)propionate/3-hydroxycinnamic acid hydroxylase [K16022]
